Arginine biosynthesis in Methanolobus zinderi DSM 21339

Genome GCF_013388255.1 (Euryarchaeota); 10 of 12 orthologous groups present.

- ArgA, N-acetylglutamate synthase (COG1246; EC 2.3.1.1): HWN40_RS01870 (WP_176966234.1, 149 aa), HWN40_RS12195 (WP_176965993.1, 141 aa)
  L-glutamate + acetyl-CoA = N-acetyl-L-glutamate + CoA + H(+)
- ArgJ, Glutamate N-acetyltransferase (ornithine transacetylase) (COG1364; EC 2.3.1.1;EC 2.3.1.35): HWN40_RS02775 (WP_176964325.1, 394 aa)
  L-glutamate + acetyl-CoA = N-acetyl-L-glutamate + CoA + H(+); N(2)-acetyl-L-ornithine + L-glutamate = N-acetyl-L-glutamate + L-ornithine
- ArgB, N-acetylglutamate kinase (COG0548; EC 2.7.2.8): HWN40_RS01835 (WP_176964158.1, 294 aa)
  N-acetyl-L-glutamate + ATP = N-acetyl-L-glutamyl 5-phosphate + ADP
- ArgC, N-acetyl-gamma-glutamylphosphate reductase (COG0002; EC 1.2.1.38): HWN40_RS02785 (WP_176964327.1, 313 aa)
  N-acetyl-L-glutamate 5-semialdehyde + phosphate + NADP(+) = N-acetyl-L-glutamyl 5-phosphate + NADPH + H(+)
- ArgD, Acetylornithine aminotransferase (COG4992; EC 2.6.1.11;EC 2.6.1.17): HWN40_RS10720 (WP_176965724.1, 391 aa)
  N(2)-acetyl-L-ornithine + 2-oxoglutarate = N-acetyl-L-glutamate 5-semialdehyde + L-glutamate; N-succinyl-(2S,6S)-2,6-diaminopimelate + 2-oxoglutarate = (S)-2-succinylamino-6-oxoheptanedioate + L-glutamate
- CarA, Carbamoylphosphate synthase small subunit (COG0505; EC 6.3.5.5): HWN40_RS07655 (WP_176965179.1, 365 aa)
  hydrogencarbonate + L-glutamine + 2 ATP + H2O = carbamoyl phosphate + L-glutamate + 2 ADP + phosphate + 2 H(+)
- CarB, Carbamoylphosphate synthase large subunit (COG0458; EC 6.3.5.5): HWN40_RS00975 (WP_176964007.1, 367 aa), HWN40_RS07650 (WP_176965178.1, 1076 aa)
  hydrogencarbonate + L-glutamine + 2 ATP + H2O = carbamoyl phosphate + L-glutamate + 2 ADP + phosphate + 2 H(+)
- ArgF, Ornithine carbamoyltransferase (COG0078; EC 2.1.3.3): HWN40_RS03120 (WP_176964388.1, 301 aa)
  carbamoyl phosphate + L-ornithine = L-citrulline + phosphate + H(+)
- ArgG, Argininosuccinate synthase (COG0137; EC 6.3.4.5): HWN40_RS07645 (WP_176965177.1, 393 aa)
  L-citrulline + L-aspartate + ATP = 2-(N(omega)-L-arginino)succinate + AMP + diphosphate + H(+)
- ArgH, Argininosuccinate lyase (COG0165; EC 4.3.2.1): HWN40_RS07465 (WP_176965144.1, 494 aa)
  2-(N(omega)-L-arginino)succinate = fumarate + L-arginine
Not found in this genome: ArgD (COG0160), ArgE (COG0624)
